Organism: Rattus norvegicus

Ligands in cell-cell communication lists:
[this receptor]: listed by ConnectomeDB2025; inferred from the human pair; PMID 25171406

Receptor: Pcdhb15